KBase model GCF_000814825.1: Amino sugar and nucleotide sugar metabolism
Organism: Berryella intestinalis
12 reactions and 11 genes.
The model file names no subsystems; reactions are grouped by the subsystem or pathway that their identifiers have in BiGG, VMH, KEGG or MetaCyc, so a group may be only a fragment of its pathway.

reaction | equation | compartment | EC | gene rule | PMID
N-Acetyl-D-glucosamine-6-phosphate amidohydrolase | H2O + N-Acetyl-D-glucosamine 6-phosphate <-> Acetate + D-Glucosamine phosphate | cytosol | 3.5.1.25 | JI75_RS06395 | -
D-glucosamine-6-phosphate aminohydrolase (ketol isomerizing) | H2O + D-Glucosamine phosphate -> NH3 + D-fructose-6-phosphate | cytosol | 3.5.99.6 | JI75_RS06400 | -
D-Glucosamine 1-phosphate 1,6-phosphomutase | D-Glucosamine1-phosphate <-> D-Glucosamine phosphate | cytosol | 5.4.2.10 | JI75_RS05650 | -
N-Acetyl-D-glucosamine 6-phosphate 2-epimerase | N-Acetyl-D-glucosamine 6-phosphate <-> N-Acetylmannosamine 6-phosphate | cytosol | 5.1.3.9 | JI75_RS06385 | -
ATP:N-acyl-D-mannosamine 6-phosphotransferase | ATP + N-Acetyl-D-mannosamine <-> ADP + H+ + N-Acetylmannosamine 6-phosphate | cytosol | 2.7.1.60 | JI75_RS06380 | -
UDP-N-acetylmuramate:NADP+ oxidoreductase | NADP + UDP-MurNAc <-> NADPH + H+ + UDP-N-acetylglucosamine enolpyruvate | cytosol | 1.1.1.158, 1.3.1.98 | JI75_RS07840 and JI75_RS06110 | -
Phosphoenolpyruvate:UDP-N-acetyl-D-glucosamine 1-carboxyvinyl-transferase | UDP-N-acetylglucosamine + Phosphoenolpyruvate <-> Phosphate + UDP-N-acetylglucosamine enolpyruvate | cytosol | 2.5.1.7 | JI75_RS01665 | -
Acetyl-CoA:D-glucosamine-1-phosphate N-acetyltransferase | Acetyl-CoA + D-Glucosamine1-phosphate -> CoA + H+ + N-Acetyl-D-glucosamine1-phosphate | cytosol | 2.3.1.157 | JI75_RS01725 | -
UTP:N-acetyl-alpha-D-glucosamine-1-phosphate uridylyltransferase | UTP + N-Acetyl-D-glucosamine1-phosphate <-> PPi + UDP-N-acetylglucosamine | cytosol | 2.7.7.23 | JI75_RS01725 | -
UDP-N-acetyl-D-glucosamine 2-epimerase | H2O + UDP-N-acetylglucosamine -> UDP + N-Acetyl-D-mannosamine | cytosol | 3.2.1.183, 5.1.3.14 | JI75_RS05985 | -
UDP-N-acetyl-D-glucosamine 4-epimerase | UDP-N-acetylglucosamine <-> UDP-N-acetyl-D-galactosamine | cytosol | 5.1.3.2, 5.1.3.7 | JI75_RS08515 | -
UDP-N-acetyl-D-glucosamine 2-epimerase | UDP-N-acetylglucosamine <-> UDP-N-acetyl-D-mannosamine | cytosol | 5.1.3.14 | JI75_RS05985 | -

Genes: JI75_RS05985, JI75_RS08515, JI75_RS06395, JI75_RS06380, JI75_RS06400, JI75_RS06385, JI75_RS07840, JI75_RS06110, JI75_RS01665, JI75_RS01725, JI75_RS05650